Organism: Schrenkiella parvula
Source: MapMan bin assignment (PLAZA 5.0)

Genes assigned to this bin (1):
- Sp1g14740

MapMan bin: DNA damage response > DNA repair polymerase activities > DNA polymerase zeta heterodimer > processivity subunit REV7
Identifier: 14.2.6.2
Parent bin: DNA damage response > DNA repair polymerase activities > DNA polymerase zeta heterodimer
